Dimethylallyl diphosphate biosynthesis in Comamonas thiooxydans

Class: Isoprenoid biosynthesis. Proteins placed by automatic annotation (unreviewed entries).

Sub-pathway: dimethylallyl diphosphate from (2E)-4-hydroxy-3-methylbutenyl diphosphate
Step 1 of 1: 4-hydroxy-3-methylbut-2-enyl diphosphate reductase (EC 1.17.7.4). Genes: ispH (P608_12195, A0A096CWV4)
  dimethylallyl diphosphate + 2 oxidized [2Fe-2S]-[ferredoxin] + H2O = (2E)-4-hydroxy-3-methylbut-2-enyl diphosphate + 2 reduced [2Fe-2S]-[ferredoxin] + 2 H(+) [RHEA:24825]
  isopentenyl diphosphate + 2 oxidized [2Fe-2S]-[ferredoxin] + H2O = (2E)-4-hydroxy-3-methylbut-2-enyl diphosphate + 2 reduced [2Fe-2S]-[ferredoxin] + 2 H(+) [RHEA:24488]
